Protein biosynthesis > ribosome biogenesis > small ribosomal subunit (SSU) > SSU proteome > associated component RACK1
Brassica oleracea, MapMan bin assignment (PLAZA 5.0)

Identifier: 17.1.3.1.33
Parent bin: Protein biosynthesis > ribosome biogenesis > small ribosomal subunit (SSU) > SSU proteome

Genes assigned to this bin (6):
- BolC1t04571H
- BolC5t30338H
- BolC5t33512H
- BolC6t35460H
- BolC8t49471H
- BolC8t51900H
